MapMan bin: External stimuli response > light > red/far red light > phytochrome photoreceptor (PHY)
Species: Carpinus fangiana
Database: MapMan bin assignment (PLAZA 5.0)
Identifier: 26.1.1.1
Parent bin: External stimuli response > light > red/far red light

Genes assigned to this bin (4):
- Cfa001026
- Cfa004404
- Cfa014229
- Cfa015312
